Cytoskeleton organisation > microfilament network > myosin microfilament-based motor protein activities > class XI myosin motor protein
Chenopodium quinoa, MapMan bin assignment (MapMan store resource 546)

Identifier: 20.2.4.1
Parent bin: Cytoskeleton organisation > microfilament network > myosin microfilament-based motor protein activities

Genes assigned to this bin (13):
- aur62001065-ra
- aur62001508-ra
- aur62004888-ra
- aur62008839-ra
- aur62009074-ra
- aur62009862-ra
- aur62011905-ra
- aur62020593-ra
- aur62024746-ra
- aur62025166-ra
- aur62025404-ra
- aur62029013-ra
- aur62034043-ra
